One subsystem of KBase model GCF_000231015.2, a genome-scale metabolic model of Desulfurococcus amylolyticus DSM 16532: 10 reactions and 6 genes.
The model file names no subsystems; reactions are grouped by the subsystem or pathway that their identifiers have in BiGG, VMH, KEGG or MetaCyc, so a group may be only a fragment of its pathway.

1. N-Ribosylnicotinamide:orthophosphate ribosyltransferase, EC 2.4.2.1
   Phosphate + N-Ribosylnicotinamide <-> H+ + Nicotinamide + Ribose 1-phosphate  (cytosol)
   Genes: DESFE_RS04970

2. Nicotinate D-ribonucleoside:orthophosphate ribosyltransferase, EC 2.4.2.1
   Phosphate + Nicotinate D-ribonucleoside <-> H+ + Niacin + Ribose 1-phosphate  (cytosol)
   Genes: DESFE_RS04970

3. Nicotinate D-ribonucleotide:diphosphate phosphoribosyltransferase, EC 2.4.2.11
   PPi + Nicotinate ribonucleotide <-> PRPP + Niacin  (cytosol)
   Genes: DESFE_RS04820

4. Nicotinate-nucleotide:pyrophosphate phosphoribosyltransferase (carboxylating), EC 2.4.2.19
   H+ + PRPP + Quinolinate -> CO2 + PPi + Nicotinate ribonucleotide  (cytosol)

5. Nicotinamide-D-ribonucleotide amidohydrolase, EC 3.5.1.42
   NH3 + Nicotinate ribonucleotide -> H2O + Nicotinamide ribonucleotide  (cytosol)

6. ATP:nicotinamide-nucleotide adenylyltransferase, EC 2.7.7.1, 2.7.7.18
   ATP + Nicotinamide ribonucleotide <-> NAD + PPi  (cytosol)
   Genes: DESFE_RS03730 and DESFE_RS06995

7. ATP:NAD+ 2'-phosphotransferase, EC 2.7.1.23
   ATP + NAD <-> NADP + ADP + H+  (cytosol)
   Genes: DESFE_RS05895

8. deamido-NAD+:ammonia ligase (AMP-forming), EC 6.3.1.5, 6.3.5.1
   ATP + NH3 + Deamido-NAD -> NAD + PPi + AMP + 2 H+  (cytosol)
   Genes: DESFE_RS00480

9. L-aspartate:oxygen oxidoreductase, EC 1.4.3.16
   O2 + L-Aspartate -> H2O2 + H+ + Iminoaspartate  (cytosol)

10. glycerone phosphate:iminosuccinate alkyltransferase (cyclizing), EC 2.5.1.72
   Glycerone-phosphate + Iminoaspartate -> 2 H2O + Phosphate + Quinolinate  (cytosol)

Subsystem: Nicotinate and nicotinamide metabolism